One subsystem of 1433513.3 (emmamglass/ProbioticsAndWomensHealth), a genome-scale metabolic model of Streptococcus gwangjuensis: 11 reactions and 4 genes.
The model file names no subsystems; reactions are grouped by the subsystem or pathway that their identifiers have in BiGG, VMH, KEGG or MetaCyc, so a group may be only a fragment of its pathway.
Identifiers like tcy:Thicy_0821 are KEGG genes, often of other species, which seem to stand in for this genome's matching genes.

- 2-Octaprenyl-3-methyl-5-hydroxy-6-methoxy-1,4-benzoquinone + S-Adenosyl-L-methionine ⇌ Ubiquinone-8 + S-Adenosyl-homocysteine + 3 H+ in the cytosol. R05614 (EC 2.1.1.64), encoded by tcy:Thicy_0821.
- 2-Octaprenyl-6-hydroxyphenol + S-Adenosyl-L-methionine ⇌ 2-Octaprenyl-6-methoxyphenol + S-Adenosyl-homocysteine + H+ in the cytosol. S-Adenosyl-L-Methionine:3-(All-Trans-Octaprenyl)Benzene-1,2-Diol 2-O-Methyltransferase (EC 2.1.1.222), encoded by tcy:Thicy_0821.
- 3-Polyprenylcatechol + S-Adenosyl-L-methionine ⇌ 2-Polyprenyl-6-methoxyphenol + S-Adenosyl-homocysteine + H+ in the cytosol. S-Adenosyl-L-Methionine:3-Polyprenylcatechol 1-O-Methyltransferase; (EC 2.1.1.-, 2.1.1.222), encoded by tcy:Thicy_0821.
- 2-Polyprenyl-3-methyl-5-hydroxy-6-methoxy-1,4-benzoquinone + S-Adenosyl-L-methionine ⇌ Q + S-Adenosyl-homocysteine in the cytosol. R08781 (EC 2.1.1.114, 2.1.1.64), encoded by tcy:Thicy_0821.
- 2-Polyprenyl-6-methoxy-1,4-benzoquinone + S-Adenosyl-L-methionine ⇌ 2-Polyprenyl-3-methyl-6-methoxy-1,4-benzoquinone + S-Adenosyl-homocysteine + H+ in the cytosol. R08774 (EC 2.1.1.201), encoded by efc:EFAU004_02307.
- 2dmmq7 + S-Adenosyl-L-methionine ⇌ mql7 + S-Adenosyl-homocysteine + H+ in the cytosol. S-Adenosyl-L-Methione:Demethylmenaquinone Methyltransferase (EC 2.1.1.163), encoded by efc:EFAU004_02307.
- Demethylmenaquinol + S-Adenosyl-L-methionine ⇌ Menaquinol + S-Adenosyl-homocysteine + H+ in the cytosol. S-adenosyl-L-methione:demethylmenaquinol methyltransferase (EC 2.1.1.163), encoded by efc:EFAU004_02307.
- 2-Methyl-6-phytylquinol + S-Adenosyl-L-methionine → 2,3-Dimethyl-5-phytylquinol + S-Adenosyl-homocysteine + H+ in the cytosol. R07501 (EC 2.1.1.-, 2.1.1.295), encoded by pbm:CL52_05635.
- 2-Octaprenyl-6-methoxy-1,4-benzoquinone + S-Adenosyl-L-methionine → 2-Octaprenyl-3-methyl-6-methoxy-1,4-benzoquinone + S-Adenosyl-homocysteine + H+ in the cytosol. rxn03397_c (EC 2.1.1.201), encoded by efc:EFAU004_02307.
- Demethylphylloquinone + S-Adenosyl-L-methionine → Vitamin K1 + S-Adenosyl-homocysteine + H+ in the cytosol. rxn04674 (EC 2.1.1.163), encoded by efc:EFAU004_02307.
- L-Tyrosine + 2-Oxoglutarate ⇌ L-Glutamate + p-hydroxyphenylpyruvate in the cytosol. Tyrosine Transaminase (EC 2.6.1.1, 2.6.1.5, 2.6.1.57), encoded by mdv:C5Q96_00430.

Subsystem: Ubiquinone and other terpenoid-quinone biosynthesis